KBase model GCF_001011155.1: Naphthalene degradation
Organism: Hoeflea sp. IMCC20628
3 reactions and 1 gene.
The model file names no subsystems; reactions are grouped by the subsystem or pathway that their identifiers have in BiGG, VMH, KEGG or MetaCyc, so a group may be only a fragment of its pathway.

reaction | equation | compartment | EC | gene rule | PMID
salicylate,NADH:oxygen oxidoreductase (1-hydroxylating,decarboxylating) | NADH + O2 + 2 H+ + 3-Methylsalicylate → H2O + NAD + CO2 + 3-Methylcatechol | cytosol | 1.14.13.1 | IMCC20628_RS09155 | -
salicylate,NADH:oxygen oxidoreductase (1-hydroxylating,decarboxylating) | NADH + O2 + 2 H+ + m-Cresotic acid → H2O + NAD + CO2 + 4-Methylcatechol | cytosol | 1.14.13.1 | IMCC20628_RS09155 | -
salicylate,NADH:oxygen oxidoreductase (1-hydroxylating,decarboxylating) | NADH + O2 + 2 H+ + 4-Hydroxymethylsalicylate → H2O + NAD + CO2 + 4-Hydroxymethylcatechol | cytosol | 1.14.13.1 | IMCC20628_RS09155 | -